beta-Lactam resistance - Vreelandella alkaliphila
KEGG pathway halk01501
Organism: Vreelandella alkaliphila (Prokaryotes > Bacteria > other Gammaproteobacteria > Vreelandella)
The steps and any description are KEGG's general ones. This genome's genes are matched to them by orthology.
Class: Human Diseases > Drug resistance: antimicrobial

Interactions and regulation (reference wiring, genes placed by orthology)
  CUU95_01025 [nalD]/CUU95_08540 [nalD] represses expression of CUU95_00230 [acrA]/CUU95_01050 [acrA]/CUU95_10750 [acrA], CUU95_00235 [acrB]/CUU95_01045 [acrB]/CUU95_10745 [acrB] and CUU95_01225 [oprM].
  CUU95_08840 [penP] inhibits beta-Lactam antibiotics.
  beta-Lactam antibiotics inhibits CUU95_02510 [mrcA], mrdA, CUU95_13540 [ftsI] and the complex of CUU95_00235 [acrB]/CUU95_01045 [acrB]/CUU95_10745 [acrB] + CUU95_00230 [acrA]/CUU95_01050 [acrA]/CUU95_10750 [acrA] + CUU95_01055 [tolC]/CUU95_09485 [tolC]/CUU95_01225 [oprM].
  beta-Lactam antibiotics indirectly activates CUU95_14285 [ampG].
  CUU95_14285 [ampG] indirectly activates CUU95_16125 [nagZ].

Genes
  CUU95_14285: AmpG family muropeptide MFS transporter [K08218]
  CUU95_16125: beta-N-acetylhexosaminidase [K01207; EC 3.2.1.52]
  CUU95_08840: serine hydrolase [K17836; EC 3.5.2.6]
  CUU95_16410: class
  CUU95_01025: TetR family transcriptional regulator [K18135]
  CUU95_08540: TetR family transcriptional regulator [K18135]
  CUU95_00230: MexH family multidrug efflux RND transporter periplasmic adaptor subunit [K03585]
  CUU95_01050: MexE family multidrug efflux RND transporter periplasmic adaptor subunit [K03585]
  CUU95_10750: efflux RND transporter periplasmic adaptor subunit [K03585]
  CUU95_00235: multidrug transporter AcrB [K18138]
  CUU95_01045: hydrophobe/amphiphile efflux-1 family RND transporter [K18138]
  CUU95_10745: AcrB/AcrD/AcrF family protein [K18138]
  CUU95_01225: RND transporter [K18139]
  CUU95_01055: type I secretion protein TolC [K12340]
  CUU95_09485: TolC family protein [K12340]
  CUU95_02510: penicillin-binding protein 1A [K05366; EC 2.4.99.28, 3.4.16.4]
  mrdA (CUU95_16630): penicillin-binding protein 2 [K05515; EC 3.4.16.4]
  CUU95_13540: cell division protein [K03587; EC 3.4.16.4]
